# Vitamin B6 metabolism - Kangiella koreensis
KEGG pathway kko00750
Organism: Kangiella koreensis (Prokaryotes > Bacteria > other Gammaproteobacteria > Kangiella)
The steps and any description are KEGG's general ones. This genome's genes are matched to them by orthology.
Class: Metabolism > Metabolism of cofactors and vitamins

[Pyridoxal phosphate biosynthesis, erythrose-4P => pyridoxal-P (module M00124, partly present)]
1. D-Erythrose 4-phosphate <=> 4-Phospho-D-erythronate. Reaction R01825. No gene is listed for this step.
2. 4-Phospho-D-erythronate <=> 2-Oxo-3-hydroxy-4-phosphobutanoate. 4-Phospho-D-erythronate + NAD+ <=> 2-Oxo-3-hydroxy-4-phosphobutanoate + NADH + H+ (R04210, EC 1.1.1.290). Catalysed by erythronate-4-phosphate dehydrogenase: Kkor_0966.
3. 2-Oxo-3-hydroxy-4-phosphobutanoate <=> O-Phospho-4-hydroxy-L-threonine. O-Phospho-4-hydroxy-L-threonine + 2-Oxoglutarate <=> 2-Oxo-3-hydroxy-4-phosphobutanoate + L-Glutamate (R05085, EC 2.6.1.52). Catalysed by phosphoserine aminotransferase: Kkor_0893.
4. O-Phospho-4-hydroxy-L-threonine => 2-Amino-3-oxo-4-phosphonooxybutyrate. O-Phospho-4-hydroxy-L-threonine + NAD+ <=> 2-Amino-3-oxo-4-phosphonooxybutyrate + NADH + H+ (R05681, EC 1.1.1.262). Catalysed by 4-hydroxythreonine-4-phosphate dehydrogenase: Kkor_2214.
5. 2-Amino-3-oxo-4-phosphonooxybutyrate => 3-Amino-2-oxopropyl phosphate. 2-Amino-3-oxo-4-phosphonooxybutyrate <=> 3-Amino-2-oxopropyl phosphate + CO2 (R07406, EC 1.1.1.262). Catalysed by 4-hydroxythreonine-4-phosphate dehydrogenase: Kkor_2214.
6. 3-Amino-2-oxopropyl phosphate => Pyridoxine phosphate. 3-Amino-2-oxopropyl phosphate + 1-Deoxy-D-xylulose 5-phosphate <=> Pyridoxine phosphate + Orthophosphate + 2 H2O (R05838, EC 2.6.99.2). Catalysed by pyridoxine 5-phosphate synthase: Kkor_0758.
7. Pyridoxine phosphate => Pyridoxal phosphate. Reaction R00278. No gene is listed for this step.
